Organism: Apilactobacillus kunkeei. Proteins placed by automatic annotation (unreviewed entries).

Sub-pathway: N(2)-acetyl-L-ornithine from L-glutamate
Step 1 of 4: amino-acid N-acetyltransferase (EC 2.3.1.1); glutamate N-acetyltransferase (EC 2.3.1.35). Genes: argJ (RZ71_08810, A0A0M9DDU1)
  L-glutamate + acetyl-CoA = N-acetyl-L-glutamate + CoA + H(+) [RHEA:24292]
  N(2)-acetyl-L-ornithine + L-glutamate = N-acetyl-L-glutamate + L-ornithine [RHEA:15349]
Step 3 of 4: N-acetyl-gamma-glutamyl-phosphate reductase (EC 1.2.1.38). Genes: argC (RZ71_08800, A0A0N0CT53)
  N-acetyl-L-glutamate 5-semialdehyde + phosphate + NADP(+) = N-acetyl-L-glutamyl 5-phosphate + NADPH + H(+) [RHEA:21588]

Sub-pathway: carbamoyl phosphate from bicarbonate
Step 1 of 1: carbamoyl-phosphate synthase (glutamine-hydrolyzing) (EC 6.3.5.5). Genes: carA (RZ71_06110, A0A0C3AG55), pyrAA1 (RZ71_10370, A0A0M9DDM9), pyrAA1 (RZ71_08790, A0A0M9DDR3)
  hydrogencarbonate + L-glutamine + 2 ATP + H2O = carbamoyl phosphate + L-glutamate + 2 ADP + phosphate + 2 H(+) [RHEA:18633]
  L-glutamine + H2O = L-glutamate + NH4(+) [RHEA:15889]
Step 1 of 1: carbamoyl-phosphate synthase (glutamine-hydrolyzing) (EC 6.3.5.5); carbamoyl-phosphate synthase (ammonia) (EC 6.3.4.16). Genes: carB (RZ71_08780, A0A0M9DCS1), carB (RZ71_10380, A0A0N0CTI3)
  hydrogencarbonate + L-glutamine + 2 ATP + H2O = carbamoyl phosphate + L-glutamate + 2 ADP + phosphate + 2 H(+) [RHEA:18633]
  hydrogencarbonate + NH4(+) + 2 ATP = carbamoyl phosphate + 2 ADP + phosphate + 2 H(+) [RHEA:18029]

Sub-pathway: L-arginine from L-ornithine and carbamoyl phosphate
Step 2 of 3: argininosuccinate synthase (EC 6.3.4.5). Genes: argG (RZ71_04500, A0A0M9DCE0)
  L-citrulline + L-aspartate + ATP = 2-(N(omega)-L-arginino)succinate + AMP + diphosphate + H(+) [RHEA:10932]
Step 3 of 3: argininosuccinate lyase (EC 4.3.2.1). Genes: argH (RZ71_04490, A0A0N0CSL9)
  2-(N(omega)-L-arginino)succinate = fumarate + L-arginine [RHEA:24020]

Pathway: L-arginine biosynthesis (amino-acid biosynthesis) in Apilactobacillus kunkeei.
